# Cellular respiration > oxidative phosphorylation > NADH dehydrogenase complex > non-core modules > alpha subcomplex > component NDUFA2

Organism: Setaria italica
Source: MapMan bin assignment (PLAZA 5.0)

Genes assigned to this bin (2):
- Seita.7G047900
- Seita.9G200800

Identifier: 2.4.1.4.1.2
Parent bin: Cellular respiration > oxidative phosphorylation > NADH dehydrogenase complex > non-core modules > alpha subcomplex
